Transport, Outer Membrane Porin in Mycoplasma pullorum B359 6
Subsystem of EMBL GEMs Mycoplasma pullorum B359 6, a genome-scale metabolic model of Mycoplasma pullorum B359 6. It holds 11 reactions.
The model file names no subsystems; reactions are grouped by the subsystem or pathway that their identifiers have in BiGG, VMH, KEGG or MetaCyc, so a group may be only a fragment of its pathway.

reaction | equation | compartment | EC | gene rule | PMID
G3PEtex: Glycero-3-phosphoethanolamine transport via diffusion (extracellular to periplasm) | Sn-Glycero-3-phosphoethanolamine [extracellular space] <=> Sn-Glycero-3-phosphoethanolamine [periplasm] | several | - | - | -
G3PGtex: Glycerophoglycerol transport via diffusion (extracellular to periplasm) | Glycerophosphoglycerol [extracellular space] <=> Glycerophosphoglycerol [periplasm] | several | - | - | -
H2Otex: H2O transport via diffusion (extracellular to periplasm) | H2O [extracellular space] <=> H2O [periplasm] | several | - | none (spontaneous) | -
Ktex: Potassium transport via diffusion (extracellular to periplasm) | Potassium [extracellular space] <=> Potassium [periplasm] | several | - | - | -
MELIBtex: Melibiose transport via diffusion (extracellular to periplasm) | Melibiose [extracellular space] <=> Melibiose [periplasm] | several | - | - | -
MG2tex: Magnesium (Mg+2) transport via diffusion (extracellular to periplasm) | Magnesium [extracellular space] <=> Magnesium [periplasm] | several | - | - | -
NH4tex: Ammonia transport via diffusion (extracellular to periplasm) | Ammonium [extracellular space] <=> Ammonium [periplasm] | several | - | none (spontaneous) | -
PItex: Phosphate transport via diffusion (extracellular to periplasm) | Phosphate [extracellular space] <=> Phosphate [periplasm] | several | - | - | -
PROGLYtex: L-Prolinylglycine transport via diffusion (extracellular to periplasm) | L-Prolinylglycine [extracellular space] <=> L-Prolinylglycine [periplasm] | several | - | - | -
PYDAMtex: Pyridoxamine transport via diffusion (extracellular) | Pyridoxamine [extracellular space] <=> Pyridoxamine [periplasm] | several | - | - | -
RIBtex: Ribose transport via diffusion (extracellular to periplasm) | D-Ribose [extracellular space] <=> D-Ribose [periplasm] | several | - | - | -